A KEGG organism pathway
Organism: Shinella sp. HZN7 (Prokaryotes > Bacteria > Alphaproteobacteria > Shinella)
Genes are placed on KEGG's reference pathway by orthology. The organism may not use every step.

## Genes
  shn_26250: DNA polymerase III subunit epsilon [K02342; EC 2.7.7.7]
  shn_31395: hypothetical protein [K02342; EC 2.7.7.7]
  shn_19965: DNA polymerase III subunit epsilon [K02342; EC 2.7.7.7]
  shn_07125: DNA polymerase III subunit alpha [K02337; EC 2.7.7.7]
  shn_01195: DNA polymerase III subunit gamma/tau [K02343; EC 2.7.7.7]
  shn_08875: DNA polymerase III subunit delta' [K02341; EC 2.7.7.7]
  shn_19900: DNA polymerase III subunit delta [K02340; EC 2.7.7.7]
  shn_06390: DNA polymerase III subunit chi [K02339; EC 2.7.7.7]
  shn_22235: DNA polymerase III subunit beta [K02338; EC 2.7.7.7]
  shn_00470: hypothetical protein [K02314; EC 5.6.2.3]
  shn_06280: replicative DNA helicase [K02314; EC 5.6.2.3]
  shn_12530: DNA primase [K02316; EC 2.7.7.101]
  shn_32010: hypothetical protein [K03111]
  shn_18200: single-stranded DNA-binding protein [K03111]
  shn_30990: hypothetical protein [K03111]
  shn_08795: single-stranded DNA-binding protein [K03111]
  shn_04285: ribonuclease HI [K03469; EC 3.1.26.4]
  shn_03860: ribonuclease HII [K03470; EC 3.1.26.4]
  shn_20735: DNA polymerase I [K02335; EC 2.7.7.7]

Name of this pathway: DNA replication - Shinella sp. HZN7
KEGG pathway shz03030
Class: Genetic Information Processing > Replication and repair

A complex network of interacting proteins and enzymes is required for DNA replication. Generally, DNA replication follows a multistep enzymatic pathway. At the DNA replication fork, a DNA helicase (DnaB or MCM complex) precedes the DNA synthetic machinery and unwinds the duplex parental DNA in cooperation with the SSB or RPA. On the leading strand, replication occurs continuously in a 5 to 3 direction, whereas on the lagging strand, DNA replication occurs discontinuously by synthesis and joining of short Okazaki fragments. In prokaryotes, the leading strand replication apparatus consists of a DNA polymerase (pol III core), a sliding clamp (beta), and a clamp loader (gamma delta complex). The DNA primase (DnaG) is needed to form RNA primers. Normally, during replication of the lagging-strand DNA template, an RNA primer is removed either by an RNase H or by the 5 to 3 exonuclease activity of DNA pol I, and the DNA ligase joins the Okazaki fragments. In eukaryotes, three DNA polymerases (alpha, delta, and epsilon) have been identified. DNA primase forms a permanent complex with DNA polymerase alpha. PCNA and RFC function as a clamp and a clamp loader. FEN 1 and RNase H1 remove the RNA from the Okazaki fragments and DNA ligase I joins the DNA.
